Lipopolysaccharide Biosynthesis / Recycling in Porphyrobacter mercurialis Coronado
Subsystem of EMBL GEMs Porphyrobacter mercurialis Coronado, a genome-scale metabolic model of Porphyrobacter mercurialis Coronado. It holds 15 reactions and 4 genes.
The model file names no subsystems; reactions are grouped by the subsystem or pathway that their identifiers have in BiGG, VMH, KEGG or MetaCyc, so a group may be only a fragment of its pathway.

1. 3-deoxy -D-manno-octulosonic -acid 8-phosphate synthase, EC 2.5.1.55
   D-Arabinose 5-phosphate + H2O + Phosphoenolpyruvate -> 3-Deoxy-D-manno-octulosonate 8-phosphate + Phosphate  (cytosol)
   Genes: WP_039093734.1

2. 3-deoxy-manno-octulosonate-8-phosphatase, EC 3.1.3.45
   H2O + 3-Deoxy-D-manno-octulosonate 8-phosphate -> 3-Deoxy-D-manno-2-octulosonate + Phosphate  (cytosol)

3. 3-deoxy-manno-octulosonate cytidylyltransferase, EC 2.7.7.38
   CTP + 3-Deoxy-D-manno-2-octulosonate -> CMP-3-deoxy-D-manno-octulosonate + Diphosphate  (cytosol)
   Genes: WP_039093729.1

4. 3-deoxy-D-manno-octulosonic acid transferase, EC 2.4.99.12
   CMP-3-deoxy-D-manno-octulosonate + 2,3,2'3'-Tetrakis(beta-hydroxymyristoyl)-D-glucosaminyl-1,6-beta-D-glucosamine 1,4'-bisphosphate -> CMP + H+ + KDO-lipid IV(A)  (cytosol)

5. 3-deoxy-D-manno-octulosonic acid transferase, EC 2.4.99.13
   CMP-3-deoxy-D-manno-octulosonate + KDO-lipid IV(A) -> CMP + H+ + KDO(2)-lipid IV(A)  (cytosol)

6. Endotoxin Synthesis (palmitoleoyl ACP)
   Cis-hexadec-9-enoyl-[acyl-carrier protein] (n-C16:1) + KDO(2)-lipid IV(A) -> Acyl carrier protein + KDO(2)-lipid IV(A) with palmitoleoyl  (cytosol)

7. UDP-N-acetylglucosamine acyltransferase, EC 2.3.1.129
   (R)-3-Hydroxytetradecanoyl-[acyl-carrier protein] + UDP-N-acetyl-D-glucosamine <-> Acyl carrier protein + UDP-3-O-(3-hydroxytetradecanoyl)-N-acetylglucosamine  (cytosol)

8. UDP-3-O-acetylglucosamine deacetylase, EC 3.5.1.108
   H2O + UDP-3-O-(3-hydroxytetradecanoyl)-N-acetylglucosamine -> Acetate + UDP-3-O-(3-hydroxytetradecanoyl)-D-glucosamine  (cytosol)

9. UDP-3-O-(3-hydroxymyristoyl)glucosamine acyltransferase, EC 2.3.1.191
   (R)-3-Hydroxytetradecanoyl-[acyl-carrier protein] + UDP-3-O-(3-hydroxytetradecanoyl)-D-glucosamine -> Acyl carrier protein + H+ + UDP-2,3-bis(3-hydroxytetradecanoyl)glucosamine  (cytosol)

10. Lipid A disaccaride synthase, EC 2.4.1.182
   2,3-Bis(3-hydroxytetradecanoyl)-beta-D-glucosaminyl 1-phosphate + UDP-2,3-bis(3-hydroxytetradecanoyl)glucosamine -> H+ + Lipid A Disaccharide + UDP  (cytosol)

11. Tetraacyldisaccharide 4'kinase, EC 2.7.1.130
   ATP + Lipid A Disaccharide -> ADP + H+ + 2,3,2'3'-Tetrakis(beta-hydroxymyristoyl)-D-glucosaminyl-1,6-beta-D-glucosamine 1,4'-bisphosphate  (cytosol)

12. UDP-sugar hydrolase, EC 3.6.1.54
   H2O + UDP-2,3-bis(3-hydroxytetradecanoyl)glucosamine -> 2 H+ + 2,3-Bis(3-hydroxytetradecanoyl)-beta-D-glucosaminyl 1-phosphate + UMP  (cytosol)
   Genes: WP_039097086.1

13. Endotoxin Synthesis (myristoyl transferase)
   KDO(2)-lipid IV(A) with palmitoleoyl + Myristoyl-ACP (n-C14:0ACP) -> Acyl carrier protein + Cold adapted KDO(2)-lipid (A)  (cytosol)

14. Lipid (cold) A transport via ABC system (periplasm)
   ATP [cytosol] + H2O [cytosol] + Cold adapted KDO(2)-lipid (A) [cytosol] -> ADP [cytosol] + H+ [cytosol] + Phosphate [cytosol] + Cold adapted KDO(2)-lipid (A) [periplasm]
   Genes: WP_039096652.1

15. Cold lipid A transport via vector (periplasm to extracellular)
   Cold adapted KDO(2)-lipid (A) [periplasm] -> Cold adapted KDO(2)-lipid (A) [extracellular space]